Peroxisome - Dreissena polymorpha (zebra mussel)
KEGG pathway dpol04146
Organism: Dreissena polymorpha (zebra mussel) (Eukaryotes > Animals > other Protostomes > Mollusks)
Derived from the reference map by orthology, which does not show that the pathway is active here.
Class: Cellular Processes > Transport and catabolism

Peroxisomes are essential organelles that play a key role in redox signalling and lipid homeostasis. They contribute to many crucial metabolic processes such as fatty acid oxidation, biosynthesis of ether lipids and free radical detoxification. The biogenesis of peroxisomes starts with the early peroxins PEX3, PEX16 and PEX19 and proceeds via several steps. The import of membrane proteins into peroxisomes needs PEX19 for recognition, targeting and insertion via docking at PEX3. Matrix proteins in the cytosol are recognized by peroxisomal targeting signals (PTS) and transported to the docking complex at the peroxisomal membrane. Peroxisomes' deficiencies lead to severe and often fatal inherited peroxisomal disorders (PD). PDs are usually classified in two groups. The first group is disorders of peroxisome biogenesis which include Zellweger syndrome, and the second group is single peroxisomal enzyme deficiencies.

Interactions and regulation (reference wiring, genes placed by orthology)
* Key: -> activation, -| inhibition, => induced expression, =| repressed expression, --- binding, -+- dissociation, ..> indirect effect, -/- lost interaction, ... state change.
* 127872749 [PEX6] is linked to 127852274 [PEX26]/127842561 [PEX26] (relation type not given)
* 127854262 [PEX7] is linked to 127865291 [PEX5]/127871621 [PEX5] (relation type not given)
* 127865291 [PEX5]/127871621 [PEX5] is linked to 127882363 [PEX14] (relation type not given)
* 127861877 [PEX13] is linked to 127882363 [PEX14] (relation type not given)

Genes
* 127880318: peroxisomal membrane protein PEX16-like [K13335]
* 127861993: peroxisomal biogenesis factor 3-like isoform X1 [K13336]
* 127859303: peroxisomal biogenesis factor 19-like [K13337]
* 127874203: ATP-binding cassette sub-family D member 3-like isoform X1 [K05677; EC 7.6.2.4]
* 127872749: peroxisome assembly factor 2-like isoform X1 [K13339; EC 3.6.4.-]
* 127852274: peroxisome assembly protein 26-like [K13340]
* 127842561: peroxisome assembly protein 26-like [K13340]
* 127854262: peroxisomal targeting signal 2 receptor-like isoform X1 [K13341]
* 127865291: peroxisomal targeting signal 1 receptor-like [K13342]
* 127871621: peroxisomal targeting signal 1 receptor-like isoform X1 [K13342]
* 127882363: peroxisomal membrane protein PEX14-like [K13343]
* 127861877: probable peroxisomal membrane protein PEX13 [K13344]
* 127834602: peroxisome assembly protein 12-like [K13345]
* 127834606: peroxisome assembly protein 12-like [K13345]
* 127837964: peroxisome biogenesis factor 10-like [K13346; EC 2.3.2.27]
* 127837966: peroxisome biogenesis factor 10-like [K13346; EC 2.3.2.27]
* 127839369: peroxisome biogenesis factor 10-like isoform X1 [K13346; EC 2.3.2.27]
* 127839370: peroxisome biogenesis factor 10-like [K13346; EC 2.3.2.27]
* 127831655: peroxisome biogenesis factor 2-like [K06664; EC 2.3.2.27, 2.3.2.36]
* 127856450: peroxisomal membrane protein 2-like [K13347]
* 127846538: mpv17-like protein 2 [K13348]
* 127858409: uncharacterized protein LOC127858409 [K13348]
* 127862339: mpv17-like protein 2 [K13348]
* 127846699: peroxisomal membrane protein 4-like [K13350]
* 127880337: peroxisomal membrane protein 11B-like [K13352]
* 127831798: peroxisomal membrane protein 11C-like [K13353]
* 127866070: peroxisomal membrane protein PMP34-like isoform X1 [K13354]
* 127855304: 2-hydroxyacyl-CoA lyase 1-like [K12261; EC 4.1.2.63]
* 127877989: alpha-methylacyl-CoA racemase-like [K01796; EC 5.1.99.4]
* 127882046: peroxisomal acyl-coenzyme A oxidase 1-like [K00232; EC 1.3.3.6]
* 127848339: peroxisomal acyl-coenzyme A oxidase 1-like [K00232; EC 1.3.3.6]
* 127855383: peroxisomal acyl-coenzyme A oxidase 3-like [K00232; EC 1.3.3.6]
* 127875952: peroxisomal multifunctional enzyme type 2-like [K12405; EC 1.1.1.-, 4.2.1.107, 4.2.1.119]
* 127877757: sterol carrier protein 2-like [K08764; EC 2.3.1.176]
* 127861931: sterol carrier protein 2-like [K08764; EC 2.3.1.176]
* 127870784: acyl-coenzyme A amino acid N-acyltransferase 1-like isoform X1 [K00659; EC 2.3.1.65, 3.1.2.27, 3.1.2.2]
* 127853306: bile acid-CoA:amino acid N-acyltransferase-like isoform X1 [K00659; EC 2.3.1.65, 3.1.2.27, 3.1.2.2]
* 127853745: bile acid-CoA:amino acid N-acyltransferase-like [K00659; EC 2.3.1.65, 3.1.2.27, 3.1.2.2]
* 127873764: peroxisomal succinyl-coenzyme A thioesterase-like isoform X1 [K00659; EC 2.3.1.65, 3.1.2.27, 3.1.2.2]
* 127839426: peroxisomal bifunctional enzyme-like [K07514; EC 4.2.1.17, 1.1.1.35, 5.3.3.8]
* 127855352: 3-ketoacyl-CoA thiolase B, peroxisomal-like isoform X1 [K07513; EC 2.3.1.16]
* 127856119: 3-ketoacyl-CoA thiolase B, peroxisomal-like [K07513; EC 2.3.1.16]
* 127865755: peroxisomal 2,4-dienoyl-CoA reductase [(3E)-enoyl-CoA-producing]-like [K13237; EC 1.3.1.124]
* 127873388: delta(3,5)-Delta(2,4)-dienoyl-CoA isomerase, mitochondrial-like isoform X1 [K12663; EC 5.3.3.21]
* 127865085: ATP-binding cassette sub-family D member 1-like [K05676; EC 7.6.2.4]
* 127873327: lysosomal cobalamin transporter ABCD4-like isoform X1 [K05678; EC 7.6.2.8]
* 127879317: long-chain fatty acid transport protein 2-like isoform X1 [K08746; EC 6.2.1.-, 6.2.1.3]
* 127868004: long-chain-fatty-acid--CoA ligase 1-like isoform X1 [K01897; EC 6.2.1.3]
* 127851026: long-chain-fatty-acid--CoA ligase 5-like isoform X1 [K01897; EC 6.2.1.3]
* 127833395: fatty acid CoA ligase Acsl3-like [K01897; EC 6.2.1.3]
* 127860748: peroxisomal trans-2-enoyl-CoA reductase-like [K07753; EC 1.3.1.38]
* 127860750: peroxisomal trans-2-enoyl-CoA reductase-like [K07753; EC 1.3.1.38]
* 127844507: enoyl-CoA delta isomerase 2-like isoform X1 [K13239; EC 5.3.3.8]
* 127845679: enoyl-CoA delta isomerase 2-like isoform X1 [K13239; EC 5.3.3.8]
* 127872622: enoyl-CoA delta isomerase 2-like [K13239; EC 5.3.3.8]
* 127846584: uncharacterized Nudix hydrolase NudL-like isoform X1 [K17879; EC 3.6.1.77]
* 127879086: NAD-capped RNA hydrolase NUDT12-like isoform X1 [K03426; EC 3.6.1.22]
* 127844279: acyl-coenzyme A diphosphatase NUDT19-like [K13355; EC 3.6.1.77]
* 127882083: acyl-coenzyme A thioesterase 8-like [K11992; EC 3.1.2.27]
* 127882376: acyl-coenzyme A thioesterase 8-like isoform X1 [K11992; EC 3.1.2.27]
* 127837843: carnitine O-acetyltransferase-like isoform X1 [K00624; EC 2.3.1.7]
* 127837844: carnitine O-acetyltransferase-like isoform X1 [K00624; EC 2.3.1.7]
* 127855167: peroxisomal carnitine O-octanoyltransferase-like isoform X1 [K05940; EC 2.3.1.137]
* 127855772: peroxisomal carnitine O-octanoyltransferase-like isoform X1 [K05940; EC 2.3.1.137]
* 127850113: malonyl-CoA decarboxylase, mitochondrial-like [K01578; EC 4.1.1.9]
* 127851105: malonyl-CoA decarboxylase, mitochondrial-like [K01578; EC 4.1.1.9]
* 127872763: dihydroxyacetone phosphate acyltransferase-like isoform X1 [K00649; EC 2.3.1.42]
* 127860099: alkyldihydroxyacetonephosphate synthase, peroxisomal-like [K00803; EC 2.5.1.26]
* 127835630: fatty acyl-CoA reductase 1-like isoform X1 [K13356; EC 1.2.1.84]
* 127842616: fatty acyl-CoA reductase 1-like isoform X1 [K13356; EC 1.2.1.84]
* 127844023: mevalonate kinase-like isoform X1 [K00869; EC 2.7.1.36]
* 127876269: delta-like protein 4 [K13273; EC 2.7.4.2]
* 127832441: alanine--glyoxylate aminotransferase-like isoform X1 [K00830; EC 2.6.1.44, 2.6.1.45, 2.6.1.51]
* 127844478: D-aspartate oxidase-like isoform X1 [K00272; EC 1.4.3.1]
* 127845141: D-aspartate oxidase-like [K00272; EC 1.4.3.1]
* 127874462: D-aspartate oxidase-like isoform X1 [K00272; EC 1.4.3.1]
* 127864480: isocitrate dehydrogenase [NADP], mitochondrial-like [K00031; EC 1.1.1.42]
* 127871413: isocitrate dehydrogenase [NADP] cytoplasmic-like [K00031; EC 1.1.1.42]
* 127866284: spermine oxidase-like isoform X1 [K00308; EC 1.5.3.13]
* 127866285: spermine oxidase-like [K00308; EC 1.5.3.13]
* 127863154: LOW QUALITY PROTEIN: peroxisomal sarcosine oxidase-like [K00306; EC 1.5.3.1, 1.5.3.7]
* 127861796: peroxisomal sarcosine oxidase-like isoform X1 [K00306; EC 1.5.3.1, 1.5.3.7]
* 127857017: hydroxymethylglutaryl-CoA lyase, mitochondrial-like isoform X1 [K01640; EC 4.1.3.4]
* 127849679: catalase-like [K03781; EC 1.11.1.6]
* 127849695: catalase-like [K03781; EC 1.11.1.6]
* 127851525: catalase-like [K03781; EC 1.11.1.6]
* 127851622: catalase-like isoform X1 [K03781; EC 1.11.1.6]
* 127854756: catalase-like [K03781; EC 1.11.1.6]
* 127873273: peroxiredoxin-5, mitochondrial-like [K11187; EC 1.11.1.24]
* 127862984: superoxide dismutase [Cu-Zn]-like [K04565; EC 1.15.1.1]
* 127851269: superoxide dismutase [Cu-Zn]-like [K04565; EC 1.15.1.1]
* 127851409: superoxide dismutase [Cu-Zn]-like isoform X1 [K04565; EC 1.15.1.1]
* 127851411: uncharacterized protein LOC127851411 [K04565; EC 1.15.1.1]
* 127854258: uncharacterized protein LOC127854258 isoform X1 [K04565; EC 1.15.1.1]
* 127848834: superoxide dismutase [Mn], mitochondrial-like [K04564; EC 1.15.1.1]
* 127861945: peroxiredoxin-1-like isoform X1 [K13279; EC 1.11.1.24]
* 127881506: glutathione S-transferase kappa 1-like [K13299; EC 2.5.1.18]
* 127832115: glutathione S-transferase kappa 1-like isoform X1 [K13299; EC 2.5.1.18]
* 127842373: glutathione S-transferase kappa 1-like [K13299; EC 2.5.1.18]
* 127865162: uncharacterized protein LOC127865162 isoform X1 [K00106; EC 1.17.1.4, 1.17.3.2]
* 127852722: xanthine dehydrogenase/oxidase-like [K00106; EC 1.17.1.4, 1.17.3.2]
* 127852926: uncharacterized protein LOC127852926 [K00106; EC 1.17.1.4, 1.17.3.2]
* 127871794: xanthine dehydrogenase/oxidase-like [K00106; EC 1.17.1.4, 1.17.3.2]
* 127877386: xanthine dehydrogenase/oxidase-like isoform X1 [K00106; EC 1.17.1.4, 1.17.3.2]
* 127845835: dehydrogenase/reductase SDR family member 4-like isoform X1 [K11147; EC 1.1.-.-]
* 127846509: dehydrogenase/reductase SDR family member 4-like [K11147; EC 1.1.-.-]
* 127846786: dehydrogenase/reductase SDR family member 4-like isoform X1 [K11147; EC 1.1.-.-]

Related pathways
* Fatty acid degradation; Purine metabolism; Glycerophospholipid metabolism; Ether lipid metabolism; Retinol metabolism; Terpenoid backbone biosynthesis
